Organism: Homo sapiens
Evidence: text mining, prediction, high-throughput screens or automatic expansion of pathway diagrams; not curated as such by hand

Text-mined or predicted regulation:
TCF4 (Transcription factor 4) induces transcription of [this gene product] [GEREDB; PMID 18849347]
Transcription factors without a cited paper, each regulates transcription of [this gene product]: ATF4, TEAD2, ZC3H8, ZNF584 [ReMap, DoRothEA confidence D]; CEBPA, CTCF, EGR1, FOS, STAT1 [PAZAR, DoRothEA confidence D]; CEBPB, RAD21 [ENCODE-proximal]

Target: BEST1
Identifier: O76090
Protein name: Bestrophin-1